Aeromonas_bestiarum_S27_bc27_testmultiplegenomes (TheMEMOLab/SalmonMicrobialGenomeAtlas_SMGA): Galactose metabolism
Organism: Aeromonas bestiarum
7 reactions and 9 genes.

1. b-galactosidase (LACZ), EC 3.2.1.108, 3.2.1.23
   H2O + Lactose -> D-Galactose + D-glucose  (cytosol)
   Genes: Aeromonas_bestiarum_S27_bc27__testmultiplegenomes.RAST.CDS.3330

2. Galactokinase (GALK)
   ATP + D-Galactose -> ADP + D-galactopyranose 1-phosphate + H+  (cytosol)
   Genes: Aeromonas_bestiarum_S27_bc27__testmultiplegenomes.RAST.CDS.3325

3. Galactose-1-Phosphate Uridylyltransferase (GALT), EC 2.7.7.10, 2.7.7.64
   D-galactopyranose 1-phosphate + H+ + UTP <-> Diphosphate + UDP-D-galactose(2-)  (cytosol)
   Genes: Aeromonas_bestiarum_S27_bc27__testmultiplegenomes.RAST.CDS.3326

4. UDPglucose 4-Epimerase (UDPG4E), EC 5.1.3.2
   UDPglucose <-> UDP-D-galactose(2-)  (cytosol)
   Genes: Aeromonas_bestiarum_S27_bc27__testmultiplegenomes.RAST.CDS.3327 or Aeromonas_bestiarum_S27_bc27__testmultiplegenomes.RAST.CDS.1963 or Aeromonas_bestiarum_S27_bc27__testmultiplegenomes.RAST.CDS.1484

5. UDPglucose-Hexose-1-Phosphate Uridylyltransferase (UGLT), EC 2.7.7.12
   D-galactopyranose 1-phosphate + UDPglucose <-> D-Glucose 1-phosphate + UDP-D-galactose(2-)  (cytosol)
   Genes: Aeromonas_bestiarum_S27_bc27__testmultiplegenomes.RAST.CDS.3326

6. UTP-Glucose-1-Phosphate Uridylyltransferase (GALU)
   D-Glucose 1-phosphate + H+ + UTP <-> Diphosphate + UDPglucose  (cytosol)
   Genes: Aeromonas_bestiarum_S27_bc27__testmultiplegenomes.RAST.CDS.2265

7. Tagatose-bisphosphate aldolase (TGBPA), EC 4.1.2.40
   D-Tagatose 1,6-biphosphate <-> Dihydroxyacetone phosphate + Glyceraldehyde 3-phosphate  (cytosol)
   Genes: Aeromonas_bestiarum_S27_bc27__testmultiplegenomes.RAST.CDS.3936 or Aeromonas_bestiarum_S27_bc27__testmultiplegenomes.RAST.CDS.3943